Rheumatoid arthritis - Sorex araneus (European shrew)
KEGG pathway sara05323
Organism: Sorex araneus (European shrew) (Eukaryotes > Animals > Mammals > Eulipotyphla)
Genes are placed on KEGG's reference pathway by orthology. The organism may not use every step.
Class: Human Diseases > Immune disease

[Interactions and regulation (reference wiring, genes placed by orthology)]
* CD80/CD86 activates CD28 and CTLA4.
* VEGFA activates FLT1.
* ANGPT1 binds TEK.
* 101537059 [MHC2] group (101537059 [MHC2], 101537584 [MHC2], 101537862 [MHC2], 101538134 [MHC2], 101538664 [MHC2], 101538932 [MHC2], 101539188 [MHC2], 101539716 [MHC2], 101540504 [MHC2], 101540766 [MHC2], 101544551 [MHC2], 101544821 [MHC2], 101557827 [MHC2], 101558101 [MHC2], 101558910 [MHC2], 101559440 [MHC2]) activates 101540478 [TRAV]/101550238 [TRAV]/101538799 [TRBV].
* ITGAL/ITGB2 binds ICAM1.
* TLR2/TLR4 indirectly activates FOS.
* TNFSF11 activates TNFRSF11A.

[Genes]
* 101553843: cathepsin L1-like [K01365; EC 3.4.22.15]
* CTSK (101553291): cathepsin K [K01371; EC 3.4.22.38]
* MMP1 (101545391): interstitial collagenase [K01388; EC 3.4.24.7]
* MMP10 (101545129): stromelysin-1 [K01394; EC 3.4.24.17]
* ATP6V1H (101543620): V-type H+-transporting ATPase subunit H [K02144]
* ATP6V1A (101541862): V-type H+-transporting ATPase subunit A [K02145; EC 7.1.2.2]
* 101542203: V-type H+-transporting ATPase subunit d [K02146]
* ATP6V0D1 (101554436): V-type H+-transporting ATPase subunit d [K02146]
* ATP6V0D2 (101558300): V-type H+-transporting ATPase subunit d [K02146]
* ATP6V1B1 (101542582): V-type proton ATPase subunit B, kidney isoform [K02147]
* ATP6V1B2 (101547059): V-type proton ATPase subunit B, brain isoform [K02147]
* ATP6V1C2 (101539775): V-type H+-transporting ATPase subunit C [K02148]
* ATP6V1C1 (101548390): V-type H+-transporting ATPase subunit C [K02148]
* 101548021: V-type H+-transporting ATPase subunit D [K02149]
* ATP6V1D (101552820): V-type H+-transporting ATPase subunit D [K02149]
* ATP6V1E2 (101542770): V-type H+-transporting ATPase subunit E [K02150]
* ATP6V1E1 (101552927): V-type H+-transporting ATPase subunit E [K02150]
* ATP6V1F (101541960): V-type H+-transporting ATPase subunit F [K02151]
* ATP6V1G3 (101540479): V-type H+-transporting ATPase subunit G [K02152]
* 101554323: V-type H+-transporting ATPase subunit G [K02152]
* ATP6V1G2 (101557757): V-type H+-transporting ATPase subunit G [K02152]
* ATP6V1G1 (101559365): V-type H+-transporting ATPase subunit G [K02152]
* ATP6V0E2 (101545052): V-type H+-transporting ATPase subunit e [K02153]
* ATP6V0E1 (101550774): V-type H+-transporting ATPase subunit e [K02153]
* ATP6V0A2 (101539073): V-type proton ATPase 116 kDa subunit a isoform 2 [K02154]
* ATP6V0A4 (101553257): V-type proton ATPase 116 kDa subunit a isoform 4 [K02154]
* ATP6V0A1 (101553950): V-type proton ATPase 116 kDa subunit a isoform 1 isoform X1 [K02154]
* TCIRG1 (101554783): V-type proton ATPase 116 kDa subunit a isoform 3 [K02154]
* 101549531: V-type H+-transporting ATPase 16kDa proteolipid subunit [K02155]
* ATP6V0C (101558947): V-type H+-transporting ATPase 16kDa proteolipid subunit [K02155]
* TNF (101558664): tumor necrosis factor [K03156]
* LTB (101558934): lymphotoxin-beta [K03157]
* ATP6V0B (101536866): V-type H+-transporting ATPase 21kDa proteolipid subunit [K03661]
* ATP6AP1 (101538345): V-type proton ATPase subunit S1 [K03662]
* FOS (101545059): proto-oncogene c-Fos isoform X1 [K04379]
* IL1A (101548664): interleukin-1 alpha [K04383]
* IL1B (101550075): interleukin-1 beta [K04519]
* IFNG (101540972): interferon gamma [K04687]
* FLT1 (101544502): vascular endothelial growth factor receptor 1 [K05096; EC 2.7.10.1]
* TEK (101554614): angiopoietin-1 receptor [K05121; EC 2.7.10.1]
* TNFRSF11A (101546859): tumor necrosis factor receptor superfamily member 11A [K05147]
* PTH (101555914): parathyroid hormone [K05261]
* IL6 (101540363): interleukin-6 [K05405]
* 101547856: C-C motif chemokine 3 [K05408]
* 101548127: C-C motif chemokine 3 [K05408]
* 101548395: C-C motif chemokine 3 [K05408]
* CD80 (101539942): T-lymphocyte activation antigen CD80 [K05412]
* CD86 (101559128): T-lymphocyte activation antigen CD86 [K05413]
* IL11 (101558539): interleukin-11 [K05417]
* IL23A (101548978): interleukin-23 subunit alpha [K05426]
* CSF2 (101537997): granulocyte-macrophage colony-stimulating factor [K05427]
* IL15 (101547946): interleukin-15 [K05433]
* VEGFA (101548477): vascular endothelial growth factor A isoform X3 [K05448]
* CSF1 (101547814): macrophage colony-stimulating factor 1 isoform X1 [K05453]
* ANGPT1 (101545315): angiopoietin-1 isoform X1 [K05465]
* TNFSF11 (101547843): tumor necrosis factor ligand superfamily member 11 [K05473]
* TNFSF13 (105942722): tumor necrosis factor ligand superfamily member 13-like isoform X1 [K05475]
* TNFSF13B (101552740): tumor necrosis factor ligand superfamily member 13B [K05476]
* IL18 (101559035): interleukin-18 [K05482]
* IL17A (101545474): interleukin-17A [K05489]
* 101544994: C-X-C motif chemokine 1/2/3 [K05505]
* 101545791: C-X-C motif chemokine 1/2/3 [K05505]
* CXCL6 (101546583): C-X-C motif chemokine 6 [K05506]
* ITGAL (101541898): integrin alpha-L [K05718]
* ITGB2 (101539217): integrin beta-2 [K06464]
* CD28 (101543958): T-cell-specific surface glycoprotein CD28 [K06470]
* ICAM1 (101549044): LOW QUALITY PROTEIN: intercellular adhesion molecule 1 [K06490]
* CTLA4 (101548006): cytotoxic T-lymphocyte protein 4 isoform X1 [K06538]
* 101537059: HLA class II histocompatibility antigen, DQ beta 1 chain-like [K06752]
* 101537584: LOW QUALITY PROTEIN: HLA class II histocompatibility antigen, DQ beta 1 chain-like [K06752]
* 101537862: LOW QUALITY PROTEIN: HLA class II histocompatibility antigen, DQ beta 1 chain-like [K06752]
* 101538134: HLA class II histocompatibility antigen, DQ beta 2 chain-like [K06752]
* 101538664: SLA class II histocompatibility antigen, DQ haplotype C beta chain-like [K06752]
* 101538932: LOW QUALITY PROTEIN: rano class II histocompatibility antigen, A beta chain-like [K06752]
* 101539188: HLA class II histocompatibility antigen, DQ beta 1 chain-like [K06752]
* 101539716: LOW QUALITY PROTEIN: HLA class II histocompatibility antigen, DQ beta 1 chain-like [K06752]
* 101540504: DLA class II histocompatibility antigen, DR-1 beta chain-like [K06752]
* 101540766: HLA class II histocompatibility antigen, DR alpha chain [K06752]
* 101544551: SLA class II histocompatibility antigen, DQ haplotype D alpha chain-like isoform X1 [K06752]
* 101544821: SLA class II histocompatibility antigen, DQ haplotype D alpha chain-like isoform X1 [K06752]
* 101557827: HLA class II histocompatibility antigen, DM alpha chain [K06752]
* 101558101: HLA class II histocompatibility antigen, DM beta chain [K06752]
* 101558910: HLA class II histocompatibility antigen, DQ beta 1 chain-like [K06752]
* 101559440: HLA class II histocompatibility antigen, DQ beta 2 chain-like [K06752]
* 101546778: LOW QUALITY PROTEIN: putative V-set and immunoglobulin domain-containing-like protein IGHV4OR15-8 [K06856]
* 101553484: LOW QUALITY PROTEIN: uncharacterized protein LOC101553484 [K06856]
* 101557492: uncharacterized protein LOC101557492 [K06856]
* CXCL8 (101559441): interleukin-8 [K10030]
* CXCL12 (101548656): stromal cell-derived factor 1 isoform X2 [K10031]
* TLR2 (101542483): toll-like receptor 2 [K10159]
* TLR4 (101548691): toll-like receptor 4 [K10160]
* 101540478: T cell receptor alpha chain V region [K10784]
* 101550238: T cell receptor alpha chain V region [K10784]
* 101538799: T-cell receptor beta chain V region [K10785]
* CCL5 (101548921): C-C motif chemokine 5 [K12499]
* TGFB1 (101551346): transforming growth factor beta-1 [K13375]
* TGFB2 (101549205): transforming growth factor beta-2 isoform X1 [K13376]
* TGFB3 (101546290): transforming growth factor beta-3 [K13377]
* ACP5 (101554872): tartrate-resistant acid phosphatase type 5 [K14379; EC 3.1.3.2]
* 101542043: C-C motif chemokine 2 [K14624]
* 101545218: C-C motif chemokine 2 [K14624]
* CCL20 (101544428): C-C motif chemokine 20 [K14625]
